Organism: Cucumis sativus
Source: MapMan bin assignment (MapMan store resource 536)

Genes assigned to this bin (4):
csav3_3g049320, csav3_1g012280, csav3_3g001860, csav3_6g052700

MapMan bin: Multi-process regulation > Programmed Cell Death (PCD) system > regulatory protein (LSD/LOL)
Identifier: 27.2.1
Parent bin: Multi-process regulation > Programmed Cell Death (PCD) system
